Pathway: Integrin signaling - Oncorhynchus masou masou (cherry salmon)
KEGG pathway omm04518
Organism: Oncorhynchus masou masou (cherry salmon) (Eukaryotes > Animals > Fishes > other Teleostei)
The steps and any description are KEGG's general ones. This genome's genes are matched to them by orthology.

Interactions and regulation (reference wiring, genes placed by orthology)
* lamb4 group (lamb4, lama1, lama2, lamb2l, lamb2, lamb3, 135522892 [LAMA1_2], 135509082 [LAMB1], 135516021 [LAMB1], 135524148 [LAMB1], 135527785 [LAMB2], 135539706 [LAMB3], 135558674 [LAMC2]) activates the complex of 135514852 [ITGB1] group (135514852 [ITGB1], 135517549 [ITGB1], 135522641 [ITGB1], 135522642 [ITGB1], 135558639 [ITGB1]) + itga3b/135555831 [ITGA3].
* 135512618 [VCAM1] group (135512618 [VCAM1], 135524693 [VCAM1], 135524694 [VCAM1], 135558400 [VCAM1]) activates the complex of itga9/135511874 [ITGA9] + 135514852 [ITGB1] group.
* fn1b/fn1a activates the complex of 135514852 [ITGB1] group + itga5 group (itga5, 135504151 [ITGA5], 135539603 [ITGA5], 135541418 [ITGA5]).
* fn1b/fn1a activates the complex of itgav + 135514852 [ITGB1] group.
* col1a1b group (col1a1b, col4a3, col4a4, 135511916 [COL1A], 135549652 [COL1A], 135551802 [COL1A], 135553953 [COL1A], 135555820 [COL1A], 135504615 [COL2A], 135540388 [COL2A], 135541354 [COL2A], 135510317 [COL4A], 135510318 [COL4A], 135516103 [COL4A], 135516104 [COL4A], 135516726 [COL4A], 135519083 [COL4A], 135519084 [COL4A], 135547376 [COL4A], 135547377 [COL4A], 135558096 [COL4A], 135558396 [COL4A], 135508558 [COL6A], 135508576 [COL6A], 135519899 [COL6A], 135520813 [COL6A], 135547075 [COL6A], 135547748 [COL6A], 135558306 [COL6A]) activates the complex of 135514852 [ITGB1] group + itga1/135517638 [ITGA1].
* lamb4 group activates the complex of 135514852 [ITGB1] group + itga1/135517638 [ITGA1].
* col1a1b group activates the complex of 135517635 [ITGA2]/135548163 [ITGA2] + 135514852 [ITGB1] group.
* lamb4 group activates the complex of 135517635 [ITGA2]/135548163 [ITGA2] + 135514852 [ITGB1] group.
* 135509782 [RELN] activates the complex of 135514852 [ITGB1] group + itga3b/135555831 [ITGA3].
* comp group (comp, 135511445 [THBS2S], 135511860 [THBS2S], 135517663 [THBS2S], 135520341 [THBS2S], 135522152 [THBS2S], 135523498 [THBS2S], 135542628 [THBS2S], 135548198 [THBS2S], 135549863 [THBS2S], 135552110 [THBS2S], 135508241 [THBS1], 135525905 [THBS1], 135557937 [THBS1]) activates the complex of 135514852 [ITGB1] group + itga3b/135555831 [ITGA3].
* lamb4 group activates the complex of 135514852 [ITGB1] group + itga6a group (itga6a, 135510970 [ITGA6], 135526576 [ITGA6], 135547223 [ITGA6], 135558953 [ITGA6]).
* tnca group (tnca, tnxba, tncb, tnn, 135514139 [TN], 135514157 [TN], 135529975 [TN], 135544654 [TN], 135549952 [TN], 135552198 [TN], 135558236 [TN]) activates the complex of itga9/135511874 [ITGA9] + 135514852 [ITGB1] group.
* 135512618 [VCAM1] group activates the complex of 135514852 [ITGB1] group + 135519262 [ITGA4]/135542431 [ITGA4]/135547551 [ITGA4].
* 135504470 [CDH1] activates the complex of itgae.2 + 135503974 [ITGB7]/135539996 [ITGB7]/135541949 [ITGB7].
* 135511536 [C3] group (135511536 [C3], 135520095 [C3], 135522092 [C3], 135522397 [C3], 135522399 [C3], 135539407 [C3]) activates the complex of 135538797 [ITGAM] + 135519758 [ITGB2]/135547110 [ITGB2].
* 135510219 [FGA] group (135510219 [FGA], 135516499 [FGA], 135510218 [FGB], 135516501 [FGB], 135506798 [FGG], 135507768 [FGG]) activates the complex of 135538797 [ITGAM] + 135519758 [ITGB2]/135547110 [ITGB2].
* fn1b/fn1a activates the complex of 135520342 [ITGA8]/135522150 [ITGA8] + 135514852 [ITGB1] group.
* vtnb/135552857 [VTN] activates the complex of 135520342 [ITGA8]/135522150 [ITGA8] + 135514852 [ITGB1] group.
* tnca group activates the complex of 135520342 [ITGA8]/135522150 [ITGA8] + 135514852 [ITGB1] group.
* 135537029 [FBN1]/135537031 [FBN1] activates the complex of 135514852 [ITGB1] group + itga5 group.
* comp group activates the complex of 135514852 [ITGB1] group + itga5 group.
* vtnb/135552857 [VTN] activates the complex of itgav + 135514852 [ITGB1] group.
* vtnb/135552857 [VTN] activates the complex of itgav + 135504838 [ITGB3]/135554012 [ITGB3]/135555744 [ITGB3].
* fn1b/fn1a activates the complex of itgav + 135504838 [ITGB3]/135554012 [ITGB3]/135555744 [ITGB3].
* col1a1b group activates the complex of 135520693 [ITGA10]/135521806 [ITGA10] + 135514852 [ITGB1] group.
* col1a1b group activates the complex of itga11b + 135514852 [ITGB1] group.
* lamb4 group activates the complex of 135514852 [ITGB1] group + itga7/135530201 [ITGA7].
* lamb4 group activates the complex of itga6a group + 135505208 [ITGB4]/135523763 [ITGB4].
* fn1b/fn1a activates the complex of 135519262 [ITGA4]/135542431 [ITGA4]/135547551 [ITGA4] + 135503974 [ITGB7]/135539996 [ITGB7]/135541949 [ITGB7].
* fn1b/fn1a activates the complex of 135514852 [ITGB1] group + 135519262 [ITGA4]/135542431 [ITGA4]/135547551 [ITGA4].
* comp group activates the complex of 135514852 [ITGB1] group + 135519262 [ITGA4]/135542431 [ITGA4]/135547551 [ITGA4].
* 135512618 [VCAM1] group activates the complex of 135519262 [ITGA4]/135542431 [ITGA4]/135547551 [ITGA4] + 135503974 [ITGB7]/135539996 [ITGB7]/135541949 [ITGB7].
* 135511536 [C3] group activates 135519758 [ITGB2]/135547110 [ITGB2].
* 135510219 [FGA] group activates 135519758 [ITGB2]/135547110 [ITGB2].
* 135512618 [VCAM1] group activates 135519758 [ITGB2]/135547110 [ITGB2].
* 135510219 [FGA] group activates 135519758 [ITGB2]/135547110 [ITGB2].
* frem1a activates the complex of 135520342 [ITGA8]/135522150 [ITGA8] + 135514852 [ITGB1] group.
* fn1b/fn1a activates the complex of itga2b + 135504838 [ITGB3]/135554012 [ITGB3]/135555744 [ITGB3].
* comp group activates the complex of itga2b + 135504838 [ITGB3]/135554012 [ITGB3]/135555744 [ITGB3].
* 135510219 [FGA] group activates the complex of itga2b + 135504838 [ITGB3]/135554012 [ITGB3]/135555744 [ITGB3].
* comp group activates the complex of itgav + 135504838 [ITGB3]/135554012 [ITGB3]/135555744 [ITGB3].
* vtnb/135552857 [VTN] activates the complex of itgav + 135519325 [ITGB5]/135547599 [ITGB5].
* 135510219 [FGA] group activates the complex of itgav + 135504838 [ITGB3]/135554012 [ITGB3]/135555744 [ITGB3].
* 135544221 [TGFB1]/135546718 [TGFB1]/135550356 [TGFB1] activates the complex of itgav + 135519325 [ITGB5]/135547599 [ITGB5].
* fn1b/fn1a activates 135519758 [ITGB2]/135547110 [ITGB2].
* vtnb/135552857 [VTN] activates the complex of itga2b + 135504838 [ITGB3]/135554012 [ITGB3]/135555744 [ITGB3].
* fn1b/fn1a activates the complex of 135542565 [ITGB6]/135543521 [ITGB6] + itgav.
* tnca group activates the complex of 135542565 [ITGB6]/135543521 [ITGB6] + itgav.
* fn1b/fn1a activates the complex of itgb8 + itgav.
* 135544221 [TGFB1]/135546718 [TGFB1]/135550356 [TGFB1] activates the complex of 135542565 [ITGB6]/135543521 [ITGB6] + itgav.
* 135544221 [TGFB1]/135546718 [TGFB1]/135550356 [TGFB1] activates the complex of itgb8 + itgav.
* col4a3 group (col1a1b, col4a3, col4a4, comp, frem1a, lamb4, fn1b, fn1a, lama1, lama2, tnca, tnxba, tncb, tnn, lamb2l, lamb2, lamb3, vtnb, 135511916 [COL1A], 135549652 [COL1A], 135551802 [COL1A], 135553953 [COL1A], 135555820 [COL1A], 135504615 [COL2A], 135540388 [COL2A], 135541354 [COL2A], 135510317 [COL4A], 135510318 [COL4A], 135516103 [COL4A], 135516104 [COL4A], 135516726 [COL4A], 135519083 [COL4A], 135519084 [COL4A], 135547376 [COL4A], 135547377 [COL4A], 135558096 [COL4A], 135558396 [COL4A], 135508558 [COL6A], 135508576 [COL6A], 135519899 [COL6A], 135520813 [COL6A], 135547075 [COL6A], 135547748 [COL6A], 135558306 [COL6A], 135511445 [THBS2S], 135511860 [THBS2S], 135517663 [THBS2S], 135520341 [THBS2S], 135522152 [THBS2S], 135523498 [THBS2S], 135542628 [THBS2S], 135548198 [THBS2S], 135549863 [THBS2S], 135552110 [THBS2S], 135537029 [FBN1], 135537031 [FBN1], 135510219 [FGA], 135516499 [FGA], 135510218 [FGB], 135516501 [FGB], 135506798 [FGG], 135507768 [FGG], 135522892 [LAMA1_2], 135514139 [TN], 135514157 [TN], 135529975 [TN], 135544654 [TN], 135549952 [TN], 135552198 [TN], 135558236 [TN], 135509082 [LAMB1], 135516021 [LAMB1], 135524148 [LAMB1], 135527785 [LAMB2], 135539706 [LAMB3], 135558674 [LAMC2], 135509782 [RELN], 135544221 [TGFB1], 135546718 [TGFB1], 135550356 [TGFB1], 135508241 [THBS1], 135525905 [THBS1], 135557937 [THBS1], 135511536 [C3], 135520095 [C3], 135522092 [C3], 135522397 [C3], 135522399 [C3], 135539407 [C3], 135512618 [VCAM1], 135524693 [VCAM1], 135524694 [VCAM1], 135558400 [VCAM1], 135552857 [VTN], 135504470 [CDH1]) activates the complex of itgb8 group (itgb8, 135514852 [ITGB1], 135517549 [ITGB1], 135522641 [ITGB1], 135522642 [ITGB1], 135558639 [ITGB1], 135519758 [ITGB2], 135547110 [ITGB2], 135504838 [ITGB3], 135554012 [ITGB3], 135555744 [ITGB3], 135505208 [ITGB4], 135523763 [ITGB4], 135519325 [ITGB5], 135547599 [ITGB5], 135542565 [ITGB6], 135543521 [ITGB6], 135503974 [ITGB7], 135539996 [ITGB7], 135541949 [ITGB7]) + itga11b group (itga11b, itga6a, itga1, itga2b, itga3b, itga5, itga7, itga9, itgae.2, itgav, 135510970 [ITGA6], 135526576 [ITGA6], 135547223 [ITGA6], 135558953 [ITGA6], 135517638 [ITGA1], 135517635 [ITGA2], 135548163 [ITGA2], 135555831 [ITGA3], 135519262 [ITGA4], 135542431 [ITGA4], 135547551 [ITGA4], 135504151 [ITGA5], 135539603 [ITGA5], 135541418 [ITGA5], 135530201 [ITGA7], 135511874 [ITGA9], 135520334 [ITGAL], 135523086 [ITGAL], 135528690 [ITGAL], 135535696 [ITGAL], 135538746 [ITGAL], 135538797 [ITGAM], 135520693 [ITGA10], 135521806 [ITGA10], 135520342 [ITGA8], 135522150 [ITGA8]).
* The complex of itgb8 group + itga11b group activates flna/flnba/135527667 [FLNA], tln1/135524388 [TLN], 135512521 [VCL], pxnb, fermt1 group (fermt1, 135525726 [FERMT2], 135557300 [FERMT1], 135544276 [FERMT3], 135545573 [FERMT3]), the complex of parvaa group (parvaa, parvb, parvg, parvab, 135503958 [PARV], 135524166 [PARV]) + 135546632 [ILK]/135553130 [ILK], ptk2aa/135551751 [PTK2] and 135504098 [SRC] group (135504098 [SRC], 135528398 [SRC], 135539549 [SRC], 135541363 [SRC]).
* pxnb activates 135530962 [ACTB_G1]/135532792 [ACTB_G1]/135538760 [ACTB_G1].
* 135512521 [VCL] activates 135530962 [ACTB_G1]/135532792 [ACTB_G1]/135538760 [ACTB_G1].
* tln1/135524388 [TLN] activates 135530962 [ACTB_G1]/135532792 [ACTB_G1]/135538760 [ACTB_G1].
* flna/flnba/135527667 [FLNA] activates 135530962 [ACTB_G1]/135532792 [ACTB_G1]/135538760 [ACTB_G1].
* The complex of parvaa group + 135546632 [ILK]/135553130 [ILK] activates 135530962 [ACTB_G1]/135532792 [ACTB_G1]/135538760 [ACTB_G1] and 135526323 [ARHGEF6].
* 135526323 [ARHGEF6] activates 135554616 [RAC1]/135555372 [RAC2]/135511952 [RAC3] and 135521933 [CDC42] group (135521933 [CDC42], 135528245 [CDC42], 135540053 [CDC42], 135549997 [CDC42], 135552255 [CDC42]).
* 135521933 [CDC42] group indirectly activates 135530962 [ACTB_G1]/135532792 [ACTB_G1]/135538760 [ACTB_G1].
* 135554616 [RAC1]/135555372 [RAC2]/135511952 [RAC3] indirectly activates 135530962 [ACTB_G1]/135532792 [ACTB_G1]/135538760 [ACTB_G1].
* 135504098 [SRC] group activates pik3r1 group (pik3r1, pik3cd, pik3ca, 135511699 [PIK3R1_2_3], 135511959 [PIK3R1_2_3], 135513189 [PIK3R1_2_3], 135516146 [PIK3R1_2_3], 135524650 [PIK3R1_2_3], 135544655 [PIK3R1_2_3], 135546237 [PIK3R1_2_3], 135556158 [PIK3R1_2_3], 135558527 [PIK3R1_2_3], 135558893 [PIK3R1_2_3], zgc:158659, 135517190 [PIK3CA_B_D], 135546622 [PIK3CA_B_D], 135553111 [PIK3CA_B_D], 135558441 [PIK3CA_B_D]).
* pik3r1 group indirectly activates akt3a group (akt3a, akt2, 135505894 [AKT], 135508265 [AKT], 135522408 [AKT], 135525926 [AKT], 135539368 [AKT], 135544085 [AKT], 135546631 [AKT], 135550226 [AKT], 135557668 [AKT]).
* akt3a group activates mtor by phosphorylation.
* ptk2aa/135551751 [PTK2] activates pik3r1 group.
* 135546632 [ILK]/135553130 [ILK] inhibits 135519105 [GSK3B] group (135519105 [GSK3B], 135542489 [GSK3B], 135543586 [GSK3B], 135547419 [GSK3B]) by phosphorylation.
* 135546632 [ILK]/135553130 [ILK] activates akt3a group by phosphorylation.
* 135519105 [GSK3B] group inhibits ctnnb1 by phosphorylation.
* ctnnb1 indirectly activates ccnd3 group (ccnd3, 135509133 [CCND2], 135514942 [CCND2], 135554414 [CCND2], 135555354 [CCND2]).
* egf group (egf, vegfd, pgfb, vegfba, 135506976 [VEGFC_D], 135507601 [VEGFC_D], 135544103 [VEGFC_D], 135550245 [VEGFC_D], 135509303 [HGF], 135515698 [HGF], 135524343 [HGF], 135514959 [IGF1], 135515840 [IGF1], 135533687 [IGF1], 135535021 [PDGFA], 135554657 [PDGFA], 135528793 [PDGFB], 135505702 [PGF], 135508192 [PGF], 135526499 [PDGFC_D], 135545099 [PDGFC_D], 135545980 [PDGFC_D], 135551560 [PDGFC_D], 135505885 [VEGFA], 135519977 [VEGFA], 135522509 [VEGFA], 135526606 [VEGFA], 135557675 [VEGFA]) activates erbb2 group (erbb2, igf1ra, kdr, met, pdgfra, 135512202 [EGFR], 135517289 [EGFR], 135522879 [EGFR], 135558868 [EGFR], 135517236 [FLT1], 135526343 [FLT1], 135545846 [FLT1], 135526801 [FLT4], 135532646 [FLT4], 135545412 [FLT4], 135524404 [IGF1R], 135554301 [IGF1R], 135524119 [MET], 135513010 [PDGFRA], 135526234 [PDGFRB], 135545741 [PDGFRB], 135550247 [PDGFRB]).

Genes
* pik3cd (135504359): phosphatidylinositol 4,5-bisphosphate 3-kinase catalytic subunit delta isoform isoform X1 [K00922; EC 2.7.1.153]
* pik3ca (135512926): phosphatidylinositol 4,5-bisphosphate 3-kinase catalytic subunit alpha isoform [K00922; EC 2.7.1.153]
* zgc:158659 (135516529): phosphatidylinositol 4,5-bisphosphate 3-kinase catalytic subunit alpha isoform [K00922; EC 2.7.1.153]
* 135517190: phosphatidylinositol 4,5-bisphosphate 3-kinase catalytic subunit alpha isoform-like [K00922; EC 2.7.1.153]
* 135546622: phosphatidylinositol 4,5-bisphosphate 3-kinase catalytic subunit beta isoform-like [K00922; EC 2.7.1.153]
* 135553111: phosphatidylinositol 4,5-bisphosphate 3-kinase catalytic subunit beta isoform-like [K00922; EC 2.7.1.153]
* 135558441: phosphatidylinositol 4,5-bisphosphate 3-kinase catalytic subunit alpha isoform-like [K00922; EC 2.7.1.153]
* ctnnb1 (135520850): catenin beta 1 [K02105]
* 135511699: phosphoinositide-3-kinase regulatory subunit alpha/beta/delta [K02649]
* 135511959: phosphoinositide-3-kinase regulatory subunit alpha/beta/delta [K02649]
* 135513189: phosphoinositide-3-kinase regulatory subunit alpha/beta/delta [K02649]
* 135516146: phosphoinositide-3-kinase regulatory subunit alpha/beta/delta [K02649]
* pik3r1 (135518066): phosphatidylinositol 3-kinase regulatory subunit alpha isoform X1 [K02649]
* 135524650: phosphoinositide-3-kinase regulatory subunit alpha/beta/delta [K02649]
* 135544655: phosphoinositide-3-kinase regulatory subunit alpha/beta/delta [K02649]
* 135546237: phosphoinositide-3-kinase regulatory subunit alpha/beta/delta [K02649]
* 135556158: phosphoinositide-3-kinase regulatory subunit alpha/beta/delta [K02649]
* 135558527: phosphoinositide-3-kinase regulatory subunit alpha/beta/delta [K02649]
* 135558893: phosphoinositide-3-kinase regulatory subunit alpha/beta/delta [K02649]
* 135519105: glycogen synthase kinase-3 beta isoform X1 [K03083; EC 2.7.11.26]
* 135542489: glycogen synthase kinase-3 beta-like isoform X1 [K03083; EC 2.7.11.26]
* 135543586: glycogen synthase kinase-3 beta-like isoform X1 [K03083; EC 2.7.11.26]
* 135547419: glycogen synthase kinase-3 beta-like isoform X1 [K03083; EC 2.7.11.26]
* 135510219: fibrinogen alpha chain-like [K03903]
* 135516499: fibrinogen alpha chain-like [K03903]
* 135510218: fibrinogen beta chain-like isoform X1 [K03904]
* 135516501: fibrinogen beta chain-like [K03904]
* 135506798: fibrinogen gamma chain-like [K03905]
* 135507768: fibrinogen gamma chain-like isoform X1 [K03905]
* 135511536: complement component 3 [K03990]
* 135520095: complement component 3 [K03990]
* 135522092: complement component 3 [K03990]
* 135522397: complement component 3 [K03990]
* 135522399: complement component 3 [K03990]
* 135539407: complement component 3 [K03990]
* egf (135545214): (RefSeq) pro-epidermal growth factor [K04357]
* 135535021: platelet-derived growth factor subunit A-like [K04359]
* 135554657: platelet-derived growth factor subunit A-like [K04359]
* 135512202: epidermal growth factor receptor-like isoform X1 [K04361; EC 2.7.10.1]
* 135517289: melanoma receptor tyrosine-protein kinase-like [K04361; EC 2.7.10.1]
* 135522879: melanoma receptor tyrosine-protein kinase-like [K04361; EC 2.7.10.1]
* 135558868: epidermal growth factor receptor-like [K04361; EC 2.7.10.1]
* 135513010: platelet-derived growth factor receptor alpha-like [K04363; EC 2.7.10.1]
* pdgfra (135556309): (RefSeq) platelet-derived growth factor receptor alpha [K04363; EC 2.7.10.1]
* 135554616: ras-related C3 botulinum toxin substrate 1-like isoform X1 [K04392]
* 135521933: cell division control protein 42 homolog [K04393]
* 135528245: cell division control protein 42 homolog isoform X1 [K04393]
* 135540053: cell division control protein 42 homolog isoform X1 [K04393]
* 135549997: cell division control protein 42 homolog [K04393]
* 135552255: cell division control protein 42 homolog [K04393]
* flna (135503822): filamin-A [K04437]
* 135527667: filamin-A [K04437]
* 135505894: RAC-alpha serine/threonine-protein kinase isoform X1 [K04456; EC 2.7.11.1]
* 135508265: RAC-alpha serine/threonine-protein kinase [K04456; EC 2.7.11.1]
* 135522408: RAC-gamma serine/threonine-protein kinase-like [K04456; EC 2.7.11.1]
* akt3a (135523536): RAC-gamma serine/threonine-protein kinase [K04456; EC 2.7.11.1]
* 135525926: RAC-alpha serine/threonine-protein kinase-like [K04456; EC 2.7.11.1]
* 135539368: RAC-gamma serine/threonine-protein kinase-like [K04456; EC 2.7.11.1]
* 135544085: RAC-beta serine/threonine-protein kinase-like [K04456; EC 2.7.11.1]
* 135546631: RAC-beta serine/threonine-protein kinase-like [K04456; EC 2.7.11.1]
* 135550226: RAC-beta serine/threonine-protein kinase-like isoform X1 [K04456; EC 2.7.11.1]
* akt2 (135553129): RAC-beta serine/threonine-protein kinase isoform X1 [K04456; EC 2.7.11.1]
* 135557668: RAC-alpha serine/threonine-protein kinase-like isoform X1 [K04456; EC 2.7.11.1]
* 135511445: thrombospondin-4-like [K04659]
* 135511860: thrombospondin-2-like isoform X1 [K04659]
* 135517663: thrombospondin-4-B-like [K04659]
* 135520341: thrombospondin-3a-like [K04659]
* 135522152: thrombospondin-3a-like [K04659]
* 135523498: thrombospondin-2-like isoform X1 [K04659]
* comp (135525319): (RefSeq) cartilage oligomeric matrix protein [K04659]
* 135542628: thrombospondin-4-B-like [K04659]
* 135548198: thrombospondin-4-B-like [K04659]
* 135549863: LOW QUALITY PROTEIN: thrombospondin-3b-like [K04659]
* 135552110: thrombospondin-3b-like [K04659]
* erbb2 (135504771): (RefSeq) receptor tyrosine-protein kinase erbB-2 [K05083; EC 2.7.10.1]
* igf1ra (135509368): (RefSeq) insulin-like growth factor 1a receptor [K05087; EC 2.7.10.1]
* 135524404: insulin-like growth factor 1 receptor [K05087; EC 2.7.10.1]
* 135554301: insulin-like growth factor 1 receptor [K05087; EC 2.7.10.1]
* 135526234: platelet-derived growth factor receptor beta-like isoform X1 [K05089; EC 2.7.10.1]
* 135545741: platelet-derived growth factor receptor beta-like isoform X1 [K05089; EC 2.7.10.1]
* 135550247: platelet-derived growth factor receptor beta-like isoform X1 [K05089; EC 2.7.10.1]
* 135517236: vascular endothelial growth factor receptor 1-like isoform X1 [K05096; EC 2.7.10.1]
* 135526343: vascular endothelial growth factor receptor kdr-like [K05096; EC 2.7.10.1]
* 135545846: vascular endothelial growth factor receptor kdr-like [K05096; EC 2.7.10.1]
* 135526801: vascular endothelial growth factor receptor 3-like isoform X1 [K05097; EC 2.7.10.1]
* 135532646: LOW QUALITY PROTEIN: vascular endothelial growth factor receptor 3-like [K05097; EC 2.7.10.1]
* 135545412: vascular endothelial growth factor receptor 3-like [K05097; EC 2.7.10.1]
* kdr (135556306): (RefSeq) vascular endothelial growth factor receptor 2 isoform X1 [K05098; EC 2.7.10.1]
* met (135509047): (RefSeq) hepatocyte growth factor receptor [K05099; EC 2.7.10.1]
* 135524119: hepatocyte growth factor receptor-like isoform X1 [K05099; EC 2.7.10.1]
* 135505885: vascular endothelial growth factor A-A-like isoform X1 [K05448]
* 135519977: vascular endothelial growth factor A-A-like isoform X1 [K05448]
* 135522509: vascular endothelial growth factor A-A isoform X1 [K05448]
* 135526606: vascular endothelial growth factor A-like [K05448]
* vegfba (135545589): (RefSeq) vascular endothelial growth factor A [K05448]
* 135557675: vascular endothelial growth factor A-A-like isoform X1 [K05448]
* 135506976: vascular endothelial growth factor C-like [K05449]
* 135507601: vascular endothelial growth factor C-like [K05449]
* vegfd (135535225): (RefSeq) LOW QUALITY PROTEIN: vascular endothelial growth factor D [K05449]
* 135544103: vascular endothelial growth factor C-like [K05449]
* 135550245: vascular endothelial growth factor C-like [K05449]
* 135526499: platelet-derived growth factor C-like [K05450]
* 135545099: platelet-derived growth factor D-like [K05450]
* 135545980: platelet-derived growth factor C-like [K05450]
* 135551560: platelet-derived growth factor D-like [K05450]
* 135514959: insulin-like growth factor I [K05459]
* 135515840: insulin-like growth factor I isoform X1 [K05459]
* 135533687: insulin-like growth factor I [K05459]
* 135509303: hepatocyte growth factor-like [K05460]
* 135515698: hepatocyte growth factor-like [K05460]
* 135524343: hepatocyte growth factor-like isoform X1 [K05460]
* 135509082: LOW QUALITY PROTEIN: laminin subunit beta-1-like [K05636]
* 135516021: laminin subunit beta-1-like [K05636]
* 135524148: laminin subunit beta-1-like [K05636]
* lama1 (135517304): laminin, alpha 1/2 [K05637]
* 135522892: laminin, alpha 1/2 [K05637]
* lama2 (135557542): laminin, alpha 1/2 [K05637]
* 135504470: B-cadherin-like [K05689]
* 135530962: actin, cytoplasmic 1 [K05692]
* 135532792: actin, non-muscle 6.2-like [K05692]
* 135538760: actin, cytoplasmic 1-like isoform X1 [K05692]
* 135512521: vinculin-like isoform X1 [K05700]
* 135504098: proto-oncogene tyrosine-protein kinase Src isoform X1 [K05704; EC 2.7.10.2]
* 135528398: proto-oncogene tyrosine-protein kinase Src-like [K05704; EC 2.7.10.2]
* 135539549: proto-oncogene tyrosine-protein kinase Src-like [K05704; EC 2.7.10.2]
* 135541363: proto-oncogene tyrosine-protein kinase Src-like isoform X1 [K05704; EC 2.7.10.2]
* fn1b (135543258): (RefSeq) fibronectin 1b isoform X1 [K05717]
* fn1a (135547719): (RefSeq) fibronectin 1a isoform X1 [K05717]
* 135520334: integrin alpha-L-like [K05718]
* 135523086: integrin alpha-X-like [K05718]
* 135528690: LOW QUALITY PROTEIN: integrin alpha-X-like [K05718]
* 135535696: LOW QUALITY PROTEIN: integrin alpha-X-like [K05718]
* 135538746: integrin alpha-L-like isoform X1 [K05718]
* 135514852: integrin beta-1-like [K05719]
* 135517549: integrin beta-1-like [K05719]
* 135522641: integrin beta-1-like [K05719]
* 135522642: integrin beta-1-like isoform X1 [K05719]
* 135558639: integrin beta-1-like [K05719]
* ptk2aa (135549694): (RefSeq) protein tyrosine kinase 2aa isoform X1 [K05725; EC 2.7.10.2]
* 135551751: focal adhesion kinase 1-like isoform X1 [K05725; EC 2.7.10.2]
* 135526323: rho guanine nucleotide exchange factor 6-like isoform X1 [K05729]
* pxnb (135514206): paxillin [K05760]
* 135511916: LOW QUALITY PROTEIN: collagen alpha-1(I) chain-like [K06236]
* col1a1b (135523593): (RefSeq) collagen, type I, alpha 1b [K06236]
* 135549652: collagen alpha-2(I) chain [K06236]
* 135551802: collagen alpha-2(I) chain-like [K06236]
* 135553953: collagen alpha-1(I) chain-like [K06236]
* 135555820: collagen alpha-1(I) chain-like [K06236]
* 135510317: LOW QUALITY PROTEIN: collagen alpha-5(IV) chain-like [K06237]
* 135510318: LOW QUALITY PROTEIN: collagen alpha-6(IV) chain-like [K06237]
* col4a3 (135514643): (RefSeq) collagen alpha-5(IV) chain isoform X1 [K06237]
* 135516103: LOW QUALITY PROTEIN: collagen alpha-5(IV) chain-like [K06237]
* 135516104: collagen alpha-6(IV) chain-like isoform X1 [K06237]
* 135516726: collagen alpha-5(IV) chain-like [K06237]
* 135519083: collagen alpha-2(IV) chain-like [K06237]
* 135519084: collagen alpha-1(IV) chain-like [K06237]
* 135547376: collagen alpha-2(IV) chain-like [K06237]
* 135547377: collagen alpha-1(IV) chain-like [K06237]
* col4a4 (135552459): (RefSeq) collagen alpha-4(IV) chain isoform X1 [K06237]
* 135558096: collagen alpha-4(IV) chain-like [K06237]
* 135558396: collagen alpha-5(IV) chain-like isoform X1 [K06237]
* 135508558: collagen alpha-2(VI) chain-like isoform X1 [K06238]
* 135508576: collagen alpha-1(VI) chain-like [K06238]
* 135519899: collagen alpha-3(VI) chain-like [K06238]
* 135520813: LOW QUALITY PROTEIN: collagen alpha-6(VI) chain-like [K06238]
* 135547075: collagen alpha-3(VI) chain-like isoform X1 [K06238]
* 135547748: collagen alpha-2(VI) chain-like [K06238]
* 135558306: collagen alpha-1(VI) chain-like [K06238]
* lamb2l (135504414): laminin, beta 2 [K06243]
* lamb2 (135504415): laminin, beta 2 [K06243]
* 135527785: laminin, beta 2 [K06243]
* 135539706: laminin, beta 3 [K06244]
* lamb3 (135541574): laminin, beta 3 [K06244]
* lamb4 (135524149): laminin, beta 4 [K06245]
* 135558674: laminin subunit gamma-2-like isoform X1 [K06246]
* 135509782: reelin-like [K06249; EC 3.4.21.-]
* vtnb (135514606): (RefSeq) vitronectin b [K06251]
* 135552857: vitronectin-like [K06251]
* 135514139: tenascin-N-like [K06252]
* 135514157: tenascin-R-like isoform X1 [K06252]
* tnca (135518068): (RefSeq) tenascin isoform X1 [K06252]
* tnxba (135519823): (RefSeq) tenascin [K06252]
* 135529975: LOW QUALITY PROTEIN: tenascin-like [K06252]
* tncb (135544176): (RefSeq) tenascin isoform X1 [K06252]
* 135544654: tenascin-like isoform X1 [K06252]
* 135549952: tenascin-X [K06252]
* 135552198: tenascin-like [K06252]
* 135558236: tenascin-R-like [K06252]
* tnn (135558692): (RefSeq) tenascin-N isoform X1 [K06252]
* tln1 (135518368): talin-1 isoform X1 [K06271]
* 135524388: talin-2-like isoform X1 [K06271]
* 135546632: integrin-linked protein kinase-like [K06272; EC 2.7.11.1]
* 135553130: integrin-linked protein kinase [K06272; EC 2.7.11.1]
* 135503958: parvin [K06275]
* parvaa (135508786): parvin [K06275]
* parvb (135509513): parvin [K06275]
* parvg (135509514): parvin [K06275]
* 135524166: parvin [K06275]
* parvab (135548611): parvin [K06275]
* 135538797: integrin alpha-M-like [K06461]
* 135519758: integrin beta-2-like [K06464]
* 135547110: integrin beta-2-like isoform X1 [K06464]
* itga2b (135555847): (RefSeq) integrin alpha-IIb isoform X1 [K06476]
* 135517638: integrin alpha-1-like isoform X1 [K06480]
* itga1 (135548164): (RefSeq) integrin alpha-1 isoform X1 [K06480]
* 135517635: integrin alpha-2-like [K06481]
* 135548163: integrin alpha-2-like [K06481]
* itga3b (135504972): (RefSeq) integrin alpha-3b [K06482]
* 135555831: integrin alpha-3-like [K06482]
* 135519262: integrin alpha-4-like [K06483]
* 135542431: integrin alpha-4-like isoform X1 [K06483]
* 135547551: integrin alpha-4-like [K06483]
* 135504151: integrin alpha-5-like [K06484]
* itga5 (135528341): integrin alpha-5 [K06484]
* 135539603: integrin alpha-5-like isoform X1 [K06484]
* 135541418: integrin alpha-5-like [K06484]
* 135510970: integrin alpha-6-like [K06485]
* itga6a (135519538): (RefSeq) integrin alpha-6 isoform X1 [K06485]
* 135526576: integrin alpha-6-like [K06485]
* 135547223: integrin alpha-6-like isoform X1 [K06485]
* 135558953: integrin alpha-6-like isoform X1 [K06485]
* itgav (135518909): (RefSeq) integrin alpha-V [K06487]
* 135504838: integrin beta-3-like isoform X1 [K06493]
* 135554012: integrin beta-3-like [K06493]
* 135555744: integrin beta-3-like [K06493]
* itgae.2 (135546428): (RefSeq) integrin alpha-E [K06524]
* 135505208: integrin beta-4-like isoform X1 [K06525]
* 135523763: LOW QUALITY PROTEIN: integrin beta-4-like [K06525]
* 135512618: vascular cell adhesion protein 1-like isoform X1 [K06527]
* 135524693: vascular cell adhesion protein 1-like [K06527]
* 135524694: vascular cell adhesion protein 1-like isoform X1 [K06527]
* 135558400: vascular cell adhesion protein 1-like isoform X1 [K06527]
* 135530201: LOW QUALITY PROTEIN: integrin alpha-7-like [K06583]
* itga7 (135541249): (RefSeq) integrin alpha-7 [K06583]
* 135520342: integrin alpha-8-like isoform X1 [K06584]
* 135522150: integrin alpha-8-like [K06584]
* 135511874: LOW QUALITY PROTEIN: integrin alpha-9-like [K06585]
* itga9 (135523512): (RefSeq) integrin alpha-9 [K06585]
* 135520693: integrin alpha-10-like [K06586]
* 135521806: integrin alpha-10-like [K06586]
* itga11b (135509653): (RefSeq) integrin alpha-11 [K06587]
* 135519325: integrin beta-5-like [K06588]
* 135547599: integrin beta-5-like [K06588]
* 135542565: integrin beta-6-like isoform X1 [K06589]
* 135543521: integrin beta-6-like [K06589]
* 135503974: integrin beta-7-like isoform X1 [K06590]
* 135539996: integrin beta-7-like isoform X1 [K06590]
* 135541949: integrin beta-7-like isoform X1 [K06590]
* itgb8 (135551935): (RefSeq) integrin beta-6 [K06591]
* 135537029: LOW QUALITY PROTEIN: fibrillin-1-like [K06825]
* 135537031: LOW QUALITY PROTEIN: fibrillin-1-like [K06825]
* mtor (135504502): serine/threonine-protein kinase mTOR isoform X1 [K07203; EC 2.7.11.1]
* 135555372: ras-related C3 botulinum toxin substrate 2 [K07860]
* 135511952: ras-related C3 botulinum toxin substrate 3-like isoform X1 [K07861]
* 135509133: G1/S-specific cyclin-D2-like isoform X1 [K10151]
* 135514942: G1/S-specific cyclin-D2-like isoform X1 [K10151]
* 135554414: G1/S-specific cyclin-D2-like [K10151]
* 135555354: G1/S-specific cyclin-D2-like [K10151]
* ccnd3 (135541973): G1/S-specific cyclin-D3 [K10152]
* 135544221: transforming growth factor beta-1 proprotein [K13375]
* 135546718: transforming growth factor beta-1 proprotein-like isoform X1 [K13375]
* 135550356: transforming growth factor beta-1 proprotein-like [K13375]
* 135508241: thrombospondin-1-like [K16857]
* 135525905: thrombospondin-1-like [K16857]
* 135557937: thrombospondin-1-like isoform X1 [K16857]
* 135505702: uncharacterized protein LOC135505702 isoform X1 [K16859]
* 135508192: placenta growth factor-like [K16859]
* pgfb (135526957): (RefSeq) placenta growth factor [K16859]
* fermt1 (135505717): kindlin 1 [K17082]
* 135557300: kindlin 1 [K17082]
* 135525726: fermitin family homolog 2-like isoform X1 [K17083]
* 135544276: fermitin family homolog 3-like isoform X1 [K17084]
* 135545573: fermitin family homolog 3-like [K17084]
* 135528793: myb-like protein Q isoform X1 [K17386]
* 135504615: collagen alpha-1(II) chain-like [K19719]
* 135540388: collagen alpha-1(II) chain-like isoform X1 [K19719]
* 135541354: collagen alpha-1(II) chain isoform X1 [K19719]
* frem1a (135510627): FRAS1-related extracellular matrix protein 1a isoform X1 [K23380]
* flnba (135541278): filamin-B [K27392]
